# Cobalamin transport and metabolism - Stutzerimonas degradans
KEGG pathway sdeg04980
Organism: Stutzerimonas degradans (Prokaryotes > Bacteria > other Gammaproteobacteria > Stutzerimonas)
The steps and any description are KEGG's general ones. This genome's genes are matched to them by orthology.
Class: Organismal Systems > Digestive system

Interactions and regulation (reference wiring, genes placed by orthology):
Key: -> activation, -| inhibition, => induced expression, =| repressed expression, --- binding, -+- dissociation, ..> indirect effect, -/- lost interaction, ... state change.
GOM96_06420 [MMAB] -> Cob(II)alamin (binding/association)

Genes:
GOM96_06420: cob(I)yrinic acid a,c-diamide adenosyltransferase [K00798; EC 2.5.1.17]
metH (GOM96_02295): methionine synthase [K00548; EC 2.1.1.13]
